Organism: Segatella oulorum F0390. Proteins placed by automatic annotation (unreviewed entries).

Member: 3-deoxy-8-phosphooctulonate synthase (EC 2.5.1.55). Genes: HMPREF9431_00603 (G1W9V2)
  D-arabinose 5-phosphate + phosphoenolpyruvate + H2O = 3-deoxy-alpha-D-manno-2-octulosonate-8-phosphate + phosphate [RHEA:14053]

Pathway: lipopolysaccharide biosynthesis (bacterial outer membrane biogenesis) in Segatella oulorum F0390.
